Organism: Oxalicibacterium flavum. Proteins placed by automatic annotation (unreviewed entries).

Member: apolipoprotein N-acyltransferase (EC 2.3.1.269). Genes: cutE (GCM10007205_26180, A0A8J2UN72)
  N-terminal S-1,2-diacyl-sn-glyceryl-L-cysteinyl-[lipoprotein] + a glycerophospholipid = N-acyl-S-1,2-diacyl-sn-glyceryl-L-cysteinyl-[lipoprotein] + a 2-acyl-sn-glycero-3-phospholipid + H(+) [RHEA:48228]

Pathway: lipoprotein biosynthesis (N-acyl transfer) (protein modification) in Oxalicibacterium flavum.
